L-phenylalanine biosynthesis in Gracilinema caldarium DSM 7334

Class: Amino-acid biosynthesis. Proteins placed by automatic annotation (unreviewed entries).

Sub-pathway: phenylpyruvate from prephenate
Step 1 of 1: prephenate dehydratase (EC 4.2.1.51); chorismate mutase (EC 5.4.99.5). Genes: pheA (Spica_2678, F8EZQ1)
  prephenate + H(+) = 3-phenylpyruvate + CO2 + H2O [RHEA:21648]
  chorismate = prephenate [RHEA:13897]
